# RNA biosynthesis > RNA polymerase II-dependent transcription > transcription termination > R-loop removal

Organism: Populus trichocarpa
Source: MapMan bin assignment (PLAZA 5.0)

RNA biosynthesis > RNA polymerase II-dependent transcription > transcription termination > R-loop removal > R-loop reader protein (ALBA1/2) (4):
LOC7459023, LOC18098995, LOC7487682, LOC7471585

RNA biosynthesis > RNA polymerase II-dependent transcription > transcription termination > R-loop removal > type-1A topoisomerase (TOP3b) (1):
LOC7462031

RNA biosynthesis > RNA polymerase II-dependent transcription > transcription termination > R-loop removal > plastidial DNA:RNA hybrid helicase (RHON1) (2):
LOC7471964, Potri.005G225200

Identifier: 15.3.6.2
Parent bin: RNA biosynthesis > RNA polymerase II-dependent transcription > transcription termination
Child terms with annotated genes: RNA biosynthesis > RNA polymerase II-dependent transcription > transcription termination > R-loop removal > R-loop reader protein (ALBA1/2) (4); RNA biosynthesis > RNA polymerase II-dependent transcription > transcription termination > R-loop removal > type-1A topoisomerase (TOP3b) (1); RNA biosynthesis > RNA polymerase II-dependent transcription > transcription termination > R-loop removal > plastidial DNA:RNA hybrid helicase (RHON1) (2)
